XMP biosynthesis via de novo pathway in Poecile atricapillus

Class: Purine metabolism. Proteins placed by automatic annotation (unreviewed entries).

Sub-pathway: XMP from IMP
Step 1 of 1: IMP dehydrogenase (EC 1.1.1.205). Genes: Impdh2 (POEATR_R13837, A0A7K7QHS7)
  IMP + NAD(+) + H2O = XMP + NADH + H(+) [RHEA:11708]
